ST6GALNAC3: predicted functional interactions
Reactome functional interaction network. Organism: Homo sapiens.

ST6GALNAC3 has a predicted functional interaction (classifier score) with ST8SIA1 (0.90).